A KEGG organism pathway
Organism: Epinephelus fuscoguttatus (brown-marbled grouper) (Eukaryotes > Animals > Fishes > other Teleostei)
Genes are placed on KEGG's reference pathway by orthology. The organism may not use every step.

Interactions and regulation (reference wiring, genes placed by orthology):
Key: -> activation, -| inhibition, => induced expression, =| repressed expression, --- binding, -+- dissociation, ..> indirect effect, -/- lost interaction, ... state change.
amfra/125902857 [AMFR] -> the complex of rps27a group (rps27a, ubb, 125895601 [RP-L40e], 125906331 [UBB_C]) + mfn1b group (mfn1b, mfn2, rhot1a, rhot1b, rhot2, fkbp16, fkbp8, tomm70, 125901821 [MFN1]) (ubiquitination)
smurf1 -> the complex of rps27a group + mfn1b group (ubiquitination)
traf2a/traf2b/125905897 [TRAF2] -> the complex of rps27a group + mfn1b group (ubiquitination)
ambra1b -> pink1; huwe1
pink1 -> bcl2l1/125889057 [BCL2L1] (phosphorylation)
bcl2l1/125889057 [BCL2L1] -| pgam5
pgam5 -| fundc1/125884648 [FUNDC1] (dephosphorylation)
fundc1/125884648 [FUNDC1] --- gabarapa group (gabarapa, gabarapl2, map1lc3c, map1lc3b, map1lc3cl, map1lc3a, 125881233 [GABARAP], zgc:92606)
huwe1 -> the complex of rps27a group + mfn1b group (ubiquitination)
the complex of pink1 + tomm40/tomm40l/si:dkey-71l1.1 + tomm70 + tomm20a + tomm7 -> siah1; arih1; becn1
the complex of pink1 + tomm40/tomm40l/si:dkey-71l1.1 + tomm70 + tomm20a + tomm7 -> prkn (phosphorylation)
arih1 -> the complex of rps27a group + mfn1b group (ubiquitination)
siah1 -> the complex of rps27a group + mfn1b group (ubiquitination)
prkn -> the complex of rps27a group + mfn1b group (ubiquitination)
prkn -| mfn2
mfn2 --- opa1
mul1/mul3/mul2 -> the complex of rps27a group + mfn1b group (ubiquitination)
tbk1 -> sqstm1; calcoco2; optn (phosphorylation)
calcoco2 --- gabarapa group
sqstm1 --- gabarapa group
optn --- gabarapa group
usp8 -> prkn
125883157 [USP15] -| mfn1b group
mfn1b group --- tax1bp1b/tax1bp1a; sqstm1; calcoco2; optn; nbr1b/nbr1a
tax1bp1b/tax1bp1a --- gabarapa group
nbr1b/nbr1a --- gabarapa group
usp30 -| mfn1b group
csnk2a4 group (csnk2a4, csnk2a2b, csnk2b, 125881111 [CSNK2A], 125893542 [CSNK2A], 125893950 [CSNK2B]) -| fundc1/125884648 [FUNDC1] (phosphorylation)
src/125888346 [SRC] -| fundc1/125884648 [FUNDC1] (phosphorylation)
ulk1a/ulk1b -> fundc1/125884648 [FUNDC1]; bnip4/zgc:73226; bnip3la/bnip3lb (phosphorylation)
bnip3la/bnip3lb --- gabarapa group
bnip4/zgc:73226 --- gabarapa group
eif2ak3 -> eif2s1b (phosphorylation)
eif2s1b -> atf4b/atf4a
atf4b/atf4a => prkn
kras group (kras, mrasa, rras, rras2, 125887517 [HRAS], zgc:55558) -> epas1a/hif1al/hif1aa (indirect effect)
epas1a/hif1al/hif1aa => bnip4/zgc:73226; bnip3la/bnip3lb
mapk8b group (mapk8b, mapk9, mapk8a, mapk10) -> jun/june/125902348 [JUN] (phosphorylation)
e2f1 => bnip4/zgc:73226
rela =| bnip4/zgc:73226
bcl2l13 --- gabarapa group
fkbp16/fkbp8 --- gabarapa group
mul1/mul3/mul2 --- gabarapa group
samm50l/samm50 --- gabarapa group
phb2b/125902304 [PHB2] --- gabarapa group
nlrx1 --- gabarapa group
mtx3/mtx1a/mtx2 --- gabarapa group
foxo3b/foxo3a/foxo6b -> cited2
cited2 =| bnip3la/bnip3lb
sp1 => bnip3la/bnip3lb
tp53 => bnip3la/bnip3lb
rabgef1l/rabgef1/125890664 [RABGEF1] -> rab5ab group (rab5ab, rab5b, rab5c, 125904696 [RAB5A], 125880788 [RAB5C])
the complex of mon1a/125886415 [MON1] + ccz1 -> rab7a/si:dkey-13a21.4/125893334 [RAB7A]
prkn -> mitfa/125891407 [MITF]; tfeb; tfe3a/tfe3b (indirect effect)
fis1 -> tbc1d15/tbc1d17/si:dkey-238d18.4
tbc1d15/tbc1d17/si:dkey-238d18.4 -> rab7a/si:dkey-13a21.4/125893334 [RAB7A]

Genes:
125887517: GTPase HRas [K02833]
125895601: ubiquitin-60S ribosomal protein L40 [K02927]
rps27a (125903743): ubiquitin-small subunit ribosomal protein S27Ae [K02977]
125881111: casein kinase II subunit alpha'-like [K03097; EC 2.7.11.1]
csnk2a4 (125885777): casein kinase II subunit alpha [K03097; EC 2.7.11.1]
csnk2a2b (125887766): casein kinase II subunit alpha' isoform X1 [K03097; EC 2.7.11.1]
125893542: casein kinase II subunit alpha-like [K03097; EC 2.7.11.1]
125893950: casein kinase II subunit beta [K03115]
csnk2b (125904711): casein kinase II subunit beta [K03115]
traf2a (125890245): TNF receptor-associated factor 2 [K03173; EC 2.3.2.27]
125905897: TNF receptor-associated factor 2 [K03173; EC 2.3.2.27]
traf2b (125906290): TNF receptor-associated factor 2 [K03173; EC 2.3.2.27]
eif2s1b (125897447): eukaryotic translation initiation factor 2 subunit 1b [K03237]
atf4b (125879105): activating transcription factor 4b [K04374]
atf4a (125885541): cyclic AMP-dependent transcription factor ATF-4 [K04374]
mapk8b (125880486): LOW QUALITY PROTEIN: mitogen-activated protein kinase 8 [K04440; EC 2.7.11.24]
mapk9 (125894559): mitogen-activated protein kinase 9 [K04440; EC 2.7.11.24]
mapk8a (125903016): mitogen-activated protein kinase 8 isoform X1 [K04440; EC 2.7.11.24]
mapk10 (125905962): mitogen-activated protein kinase 10 isoform X1 [K04440; EC 2.7.11.24]
jun (125895951): transcription factor AP-1 [K04448]
125902348: transcription factor Jun-like [K04448]
june (125906209): junE proto-oncogene, AP-1 transcription factor subunit [K04448]
tp53 (125883865): cellular tumor antigen p53 [K04451]
siah1 (125887708): E3 ubiquitin-protein ligase Siah1 isoform X1 [K04506; EC 2.3.2.27]
prkn (125903238): parkin [K04556; EC 2.3.2.31]
125889057: Bcl-2-like 1 (apoptosis regulator Bcl-X) [K04570]
bcl2l1 (125892460): bcl-2-like protein 1 [K04570]
smurf1 (125879076): E3 ubiquitin-protein ligase SMURF1 isoform X1 [K04678; EC 2.3.2.26]
sp1 (125898073): transcription factor Sp1 isoform X1 [K04684]
rela (125883512): transcription factor p65 [K04735]
tbk1 (125882857): TANK-binding kinase 1 [K05410; EC 2.7.11.10]
pink1 (125891898): PTEN induced putative kinase 1 [K05688; EC 2.7.11.1]
125888346: tyrosine-protein kinase Src [K05704; EC 2.7.10.2]
src (125891839): tyrosine-protein kinase Src [K05704; EC 2.7.10.2]
mfn2 (125891986): mitofusin 2 [K06030; EC 3.6.5.-]
samm50l (125883003): outer membrane protein insertion porin family [K07277]
samm50 (125888066): outer membrane protein insertion porin family [K07277]
zgc:55558 (125880010): GTPase KRas [K07827]
kras (125887085): GTPase KRas isoform X1 [K07827]
rras (125878881): ras-related protein R-Ras isoform X1 [K07830]
rras2 (125903024): ras-related protein R-Ras2 [K07830]
mrasa (125899499): ras-related protein M-Ras [K07831]
rhot1a (125878933): mitochondrial Rho GTPase 1 [K07870; EC 3.6.5.-]
rhot1b (125885877): mitochondrial Rho GTPase 1 [K07870; EC 3.6.5.-]
rhot2 (125880449): mitochondrial Rho GTPase 2 [K07871; EC 3.6.5.-]
rab5ab (125893047): Ras-related protein Rab-5A [K07887]
125904696: Ras-related protein Rab-5A [K07887]
rab5b (125899574): Ras-related protein Rab-5B [K07888]
rab5c (125880172): Ras-related protein Rab-5C [K07889]
125880788: Ras-related protein Rab-5C [K07889]
si:dkey-13a21.4 (125889746): Ras-related protein Rab-7A [K07897; EC 3.6.5.2]
125893334: Ras-related protein Rab-7A [K07897; EC 3.6.5.2]
rab7a (125897876): Ras-related protein Rab-7A [K07897; EC 3.6.5.2]
epas1a (125881134): endothelial PAS domain-containing protein 1 [K08268]
hif1al (125888322): hypoxia inducible factor 1 subunit alpha, like isoform X1 [K08268]
hif1aa (125900375): hypoxia inducible factor 1 subunit alpha a isoform X1 [K08268]
becn1 (125880444): beclin [K08334]
125881233: gamma-aminobutyric acid receptor-associated protein-like 2 [K08341]
gabarapa (125883899): GABA(A) receptor-associated protein a [K08341]
gabarapl2 (125887819): gamma-aminobutyric acid receptor-associated protein-like 2 [K08341]
zgc:92606 (125893176): gamma-aminobutyric acid receptor-associated protein-like 1 [K08341]
ubb (125898869): ubiquitin B/C [K08770]
125906331: ubiquitin B/C [K08770]
eif2ak3 (125900836): eukaryotic translation initiation factor 2-alpha kinase 3 [K08860; EC 2.7.11.1]
tfe3a (125891671): transcription factor E3a [K09105]
tfe3b (125891913): transcription factor E3b isoform X1 [K09105]
foxo3b (125896773): forkhead box protein O3B [K09408]
foxo3a (125901310): forkhead box protein O3a [K09408]
foxo6b (125905282): forkhead box protein O6b [K09408]
125891407: microphthalmia-associated transcription factor-like isoform X1 [K09455]
mitfa (125895535): melanocyte inducing transcription factor a [K09455]
fkbp16 (125887039): FK506-binding protein 8 [K09574; EC 5.2.1.8]
fkbp8 (125895428): FK506-binding protein 8 [K09574; EC 5.2.1.8]
map1lc3c (125886393): microtubule-associated protein 1 light chain [K10435]
map1lc3b (125887900): microtubule-associated protein 1 light chain [K10435]
map1lc3cl (125894007): microtubule-associated protein 1 light chain [K10435]
map1lc3a (125895000): microtubule-associated protein 1 light chain [K10435]
huwe1 (125892116): E3 ubiquitin-protein ligase HUWE1 [K10592; EC 2.3.2.26]
amfra (125888016): E3 ubiquitin-protein ligase AMFR [K10636; EC 2.3.2.36]
125902857: E3 ubiquitin-protein ligase AMFR [K10636; EC 2.3.2.36]
tomm40 (125893689): mitochondrial import receptor subunit TOM40 [K11518]
si:dkey-71l1.1 (125898222): mitochondrial import receptor subunit TOM40 [K11518]
tomm40l (125905245): mitochondrial import receptor subunit TOM40 [K11518]
usp8 (125903539): ubiquitin carboxyl-terminal hydrolase 8 [K11839; EC 3.4.19.12]
usp30 (125890716): ubiquitin carboxyl-terminal hydrolase 30 [K11851; EC 3.4.19.12]
arih1 (125887096): ariadne-1 [K11968; EC 2.3.2.31]
nlrx1 (125890235): NLR family member X1 [K12653]
zgc:136908 (125885968): transitional endoplasmic reticulum ATPase [K13525]
vcp (125889751): transitional endoplasmic reticulum ATPase [K13525]
sqstm1 (125894093): sequestosome 1 [K14381]
bnip4 (125903631): BCL2 interacting protein 4 [K15464]
zgc:73226 (125905914): BCL2/adenovirus E1B 19 kDa protein-interacting protein 3 [K15464]
bnip3la (125890986): BCL2/adenovirus E1B 19 kDa protein-interacting protein 3-like [K15465]
bnip3lb (125905526): BCL2/adenovirus E1B 19 kDa protein-interacting protein 3-like [K15465]
bcl2l13 (125886970): Bcl-2-like protein 13 [K15485]
tfeb (125891150): transcription factor EB isoform X1 [K15590]
pgam5 (125889867): serine/threonine-protein phosphatase PGAM5 [K15637; EC 3.1.3.16]
mul1 (125892112): E3 ubiquitin-protein ligase MUL1 [K15688; EC 2.3.2.27]
mul3 (125902203): E3 ubiquitin-protein ligase MUL1 [K15688; EC 2.3.2.27]
mul2 (125902853): E3 ubiquitin-protein ligase MUL1 [K15688; EC 2.3.2.27]
opa1 (125895610): optic atrophy protein 1 [K17079; EC 3.6.5.5]
phb2b (125895635): prohibitin 2 [K17081]
125902304: prohibitin 2 [K17081]
e2f1 (125892153): transcription factor E2F1 [K17454]
tomm70 (125896102): mitochondrial import receptor subunit TOM70 [K17768]
tomm20a (125903360): mitochondrial import receptor subunit TOM20 [K17770]
tomm7 (125905247): mitochondrial import receptor subunit TOM7 [K17771]
mtx3 (125889810): metaxin [K17776]
mtx1a (125892686): metaxin [K17776]
mtx2 (125903744): metaxin [K17776]
atg9a (125901076): autophagy-related protein 9 [K17907]
atg9b (125901741): autophagy-related protein 9 [K17907]
fis1 (125884210): mitochondrial fission 1 protein [K17969]
ambra1b (125887109): activating molecule in BECN1-regulated autophagy protein 1 [K17985]
125884648: FUN14 domain-containing protein 1 [K17986]
fundc1 (125899255): FUN14 domain-containing protein 1 [K17986]
nbr1b (125878801): next to BRCA1 gene 1 protein [K17987]
nbr1a (125881326): next to BRCA1 gene 1 protein [K17987]
tbc1d17 (125880064): TBC1 domain family member 17 [K19945]
optn (125882821): optineurin [K19946]
rabgef1l (125888803): Rab5 GDP/GTP exchange factor [K20131]
125890664: Rab5 GDP/GTP exchange factor [K20131]
rabgef1 (125898552): Rab5 GDP/GTP exchange factor [K20131]
tbc1d15 (125887302): TBC1 domain family member 15 [K20168]
si:dkey-238d18.4 (125893745): TBC1 domain family member 15 [K20168]
125886415: vacuolar fusion protein MON1 [K20195]
mon1a (125895618): vacuolar fusion protein MON1 [K20195]
125883157: ubiquitin carboxyl-terminal hydrolase 15 [K21343; EC 3.4.19.12]
tax1bp1b (125893488): Tax1-binding protein 1 [K21347]
tax1bp1a (125905001): Tax1-binding protein 1 [K21347]
calcoco2 (125880427): calcium-binding and coiled-coil domain-containing protein 2 [K21348]
mfn1b (125896022): mitofusin 1 [K21356; EC 3.6.5.-]
125901821: mitofusin 1 [K21356; EC 3.6.5.-]
ulk1a (125890438): serine/threonine-protein kinase ULK1 [K21357; EC 2.7.11.1]
ulk1b (125905912): serine/threonine-protein kinase ULK1 [K21357; EC 2.7.11.1]
cited2 (125897118): Cbp/p300-interacting transactivator 2 [K21361]
ccz1 (125880306): vacuolar fusion protein CCZ1, animal type [K27045]

This pathway is Mitophagy - animal - Epinephelus fuscoguttatus (brown-marbled grouper).
KEGG pathway efo04137
Class: Cellular Processes > Transport and catabolism

Mitochondria act as the energy powerhouse of the cell, and are essential for eukaryotic cells to grow and function normally. However, deleterious byproducts of oxidative phosphorylation process called reactive oxidative species (ROS) lead to mitochondrial dysfunction. If the damage is too excessive to be repaired, such mitochondria are selectively recognized and targeted for degradation by a specific mode of autophagy, termed mitophagy. The loss of the mitochondrial membrane potential can induce mitophagy, involving the kinase PINK1 and the E3 ligase Parkin. PINK1 serves as the sensor for the mitochondrial depolarization and recruits Parkin, followed by ubiquitin-dependent recruitment of mitophagy receptors. There are also several PINK1/Parkin-independent mitophagy pathways, in which a group of LIR-containing receptors are required in response to different stimuli. Mitophagy contributes to the maintenance of a healthy mitochondrial network and the prevention of programmed cell death.
